Organism: Lactuca sativa
Source: MapMan bin assignment (PLAZA 5.0)

Genes assigned to this bin (3):
- Lsat_1_v5_gn_4_23921
- Lsat_1_v5_gn_4_184781
- Lsat_1_v5_gn_0_30740

MapMan bin: Cellular respiration > tricarboxylic acid cycle > succinate dehydrogenase complex > components > iron-sulphur component SDH2
Identifier: 2.3.6.1.2
Parent bin: Cellular respiration > tricarboxylic acid cycle > succinate dehydrogenase complex > components
